AGORA2 Lachnospiraceae nov ERR1022341: Pentose and glucuronate interconversions
Organism: Lachnospiraceae nov ERR1022341
7 reactions and 9 genes.
Reactions are grouped by the subsystem they have in other AGORA2 strains.

reaction | equation | compartment | EC | gene rule | PMID
ARAI: L-arabinose isomerase | L-arabinose <=> L-Ribulose | cytoplasm | 5.3.1.4 | ERR1022341.contigs.RAST.CDS.1052 | -
DDGLK: 2-dehydro-3-deoxygluconokinase | 2-Dehydro-3-deoxy-D-gluconate + ATP => 2-Dehydro-3-deoxy-D-gluconate 6-phosphate + ADP + proton | cytoplasm | 2.7.1.178, 2.7.1.45 | ERR1022341.contigs.RAST.CDS.2771 or ERR1022341.contigs.RAST.CDS.2848 or ERR1022341.contigs.RAST.CDS.2661 | -
GUI1: glucuronate isomerase (D-glucuronate) | D-glucuronate <=> D-Fructuronate | cytoplasm | 5.3.1.12 | ERR1022341.contigs.RAST.CDS.2060 | -
GUI2: glucuronate isomerase (D-galacturonate) | D-Galacturonate <=> D-Tagaturonate | cytoplasm | 5.3.1.12 | ERR1022341.contigs.RAST.CDS.2060 | -
TAGURr: tagaturonate reductase | D-Altronate + Nicotinamide adenine dinucleotide <=> proton + Nicotinamide adenine dinucleotide - reduced + D-Tagaturonate | cytoplasm | 1.1.1.58 | ERR1022341.contigs.RAST.CDS.2063 | -
RBP4E: L-ribulose-phosphate 4-epimerase | L-Ribulose 5-phosphate <=> D-xylulose 5-phosphate(2-) | cytoplasm | 5.1.3.4 | ERR1022341.contigs.RAST.CDS.3127 or ERR1022341.contigs.RAST.CDS.889 | -
RMK2: Rhamnulokinase | ATP + L-xylulose <=> ADP + proton + L-Xylulose 1-phosphate | cytoplasm | 2.7.1.5 | ERR1022341.contigs.RAST.CDS.2750 | -